Organism: Tripterygium wilfordii
Source: MapMan bin assignment (PLAZA 5.0)

Genes assigned to this bin (2):
- TWI18G0421
- TWI36G1190

MapMan bin: Coenzyme metabolism > iron-sulfur cluster assembly machinery > mitochondrial ISC system > assembly phase > frataxin
Identifier: 7.11.2.1.3
Parent bin: Coenzyme metabolism > iron-sulfur cluster assembly machinery > mitochondrial ISC system > assembly phase
